Inositol phosphate metabolism in Actinomyces ihuae DSM 100538
Subsystem of AGORA2 Actinomyces ihuae DSM 100538, a genome-scale metabolic model of Actinomyces ihuae DSM 100538, version 2.01. It holds 10 reactions and 11 genes.

reaction | equation | compartment | EC | gene rule | PMID
MI1PP: Myo-Inositol 1-Phosphatase | H2O + 1D-myo-inositol 1-phosphate(2-) -> myo-inositol + phosphate | cytosol | 3.1.3.25 | GCF_001457875__.RAST.CDS.815 | -
INS2D: inositol 2 dehydrogenase | myo-inositol + NAD+ -> 2-Inosose + H+ + NADH | cytosol | 1.1.1.18 | GCF_001457875__.RAST.CDS.330 or GCF_001457875__.RAST.CDS.603 or GCF_001457875__.RAST.CDS.599 or GCF_001457875__.RAST.CDS.609 | -
2INSD: 2-Inosose dehydratase | 2-Inosose -> D-2,3-Diketo 4-deoxy-epi-inositol + H2O | cytosol | 4.2.1.44 | GCF_001457875__.RAST.CDS.598 or GCF_001457875__.RAST.CDS.610 | -
DKDID: D-2,3-Diketo 4-deoxy-epi-inositol dehydratase | D-2,3-Diketo 4-deoxy-epi-inositol + H2O -> 2-deoxy-5-keto-D-gluconic acid + H+ | cytosol | 3.7.1 | GCF_001457875__.RAST.CDS.596 | -
5DGCLURI: 5-deoxy-glucuronate isomerase (EC 5.3.1.-) | 5-Deoxy glucuronic acid <-> 2-deoxy-5-keto-D-gluconic acid | cytosol | 5.3.1.30 | GCF_001457875__.RAST.CDS.595 | -
D5KGK: 2-Deoxy-5-Keto-D-gluconate kinase | ATP + 2-deoxy-5-keto-D-gluconic acid -> ADP + 6-phosphonato-5-dehydro-2-deoxy-D-gluconate(3-) + H+ | cytosol | 2.7.1.92 | GCF_001457875__.RAST.CDS.595 and GCF_001457875__.RAST.CDS.605 | -
D5KGPA: 2-Deoxy-5-keto-D-gluconate 6-phosphate aldolase | 6-phosphonato-5-dehydro-2-deoxy-D-gluconate(3-) -> Dihydroxyacetone phosphate + 3-oxopropanoate | cytosol | 4.1.2.29 | GCF_001457875__.RAST.CDS.594 | -
DKDID2: D-2,3-Dikety 4-deoxy-epi-inisitol dehydratase | D-2,3-Diketo 4-deoxy-epi-inositol + H2O -> 5-Deoxy glucuronic acid + H+ | cytosol | 3.7.1.22 | GCF_001457875__.RAST.CDS.596 | -
MI3PP: Myo-Inositol 3-Phosphatase | H2O + 1D-myo-inositol 3-phosphate(2-) -> myo-inositol + phosphate | cytosol | 3.1.3.25 | GCF_001457875__.RAST.CDS.815 | -
MI4PP: Myo-Inositol 4-Phosphatase | H2O + 1D-myo-inositol 4-phosphate(2-) -> myo-inositol + phosphate | cytosol | 3.1.3.25 | GCF_001457875__.RAST.CDS.815 | -